Organism: Candidatus Erwinia dacicola. Proteins placed by automatic annotation (unreviewed entries).

Sub-pathway: thiamine phosphate from thiamine
Step 1 of 1: thiamine kinase (EC 2.7.1.89). Genes: thiK (ACZ87_02369, A0A1E7YVU8)
  thiamine + ATP = thiamine phosphate + ADP + H(+) [RHEA:12012]

Sub-pathway: thiamine diphosphate from thiamine phosphate
Step 1 of 1: thiamine-phosphate kinase (EC 2.7.4.16). Genes: thiL (ACZ87_00681, A0A1E7YXD3)
  thiamine phosphate + ATP = thiamine diphosphate + ADP [RHEA:15913]

Not placed at a step:
Member: tRNA uracil 4-sulfurtransferase (EC 2.8.1.4). Genes: thiI (ACZ87_01451, A0A1E7Z3W3)
  [ThiI sulfur-carrier protein]-S-sulfanyl-L-cysteine + a uridine in tRNA + 2 reduced [2Fe-2S]-[ferredoxin] + ATP + H(+) = [ThiI sulfur-carrier protein]-L-cysteine + a 4-thiouridine in tRNA + 2 oxidized [2Fe-2S]-[ferredoxin] + AMP + diphosphate [RHEA:24176]
  [ThiS sulfur-carrier protein]-C-terminal Gly-Gly-AMP + S-sulfanyl-L-cysteinyl-[cysteine desulfurase] + AH2 = [ThiS sulfur-carrier protein]-C-terminal-Gly-aminoethanethioate + L-cysteinyl-[cysteine desulfurase] + A + AMP + 2 H(+) [RHEA:43340]

Pathway: thiamine diphosphate biosynthesis (cofactor biosynthesis) in Candidatus Erwinia dacicola.
